# Amino acid metabolism > amino acid degradation > gamma-aminobutyrate (GABA) > succinate formation

Organism: Arabidopsis thaliana
Source: MapMan bin assignment (MapMan store resource 532)

Amino acid metabolism > amino acid degradation > gamma-aminobutyrate (GABA) > succinate formation > NAD-dependent succinic semialdehyde dehydrogenase (1):
ALDH5F1

Identifier: 4.6.2.2
Parent bin: Amino acid metabolism > amino acid degradation > gamma-aminobutyrate (GABA)
Child terms with annotated genes: Amino acid metabolism > amino acid degradation > gamma-aminobutyrate (GABA) > succinate formation > NAD-dependent succinic semialdehyde dehydrogenase (1)
